A KEGG organism pathway
Organism: Tropheryma whipplei Twist (Prokaryotes > Bacteria > Actinomycetota > Tropheryma)
Genes are placed on KEGG's reference pathway by orthology. The organism may not use every step.

Genes
- rpsA (TWT_293): 30S ribosomal protein S1 [K02945]
- rpsB (TWT_449): 30S ribosomal protein S2 [K02967]
- rpsC (TWT_548): 30S ribosomal protein S3 [K02982]
- rpsD (TWT_378): 30S ribosomal protein S4 [K02986]
- rpsE (TWT_538): 30S ribosomal protein S5 [K02988]
- rpsF (TWT_108): 30S ribosomal protein S6 [K02990]
- rpsG (TWT_676): 30S ribosomal protein S7 [K02992]
- rpsH (TWT_541): 30S ribosomal protein S8 [K02994]
- rpsI (TWT_145): 30S ribosomal protein S9 [K02996]
- rpsJ (TWT_555): 30S ribosomal protein S10 [K02946]
- rpsK (TWT_529): 30S ribosomal protein S11 [K02948]
- rpsL (TWT_677): 30S ribosomal protein S12 [K02950]
- rpsM (TWT_530): 30S ribosomal protein S13 [K02952]
- rpsN (TWT_115): 30S ribosomal protein S14 [K02954]
- rpsO (TWT_422): 30S ribosomal protein S15 [K02956]
- rpsP (TWT_461): 30S ribosomal protein S16 [K02959]
- rpsQ (TWT_545): 30S ribosomal protein S17 [K02961]
- rpsR (TWT_106): 30S ribosomal protein S18 [K02963]
- rpsS (TWT_550): 30S ribosomal protein S19 [K02965]
- rpsT (TWT_276): 30S ribosomal protein S20 [K02968]
- rplA (TWT_713): 50S ribosomal protein L1 [K02863]
- rplB (TWT_551): 50S ribosomal protein L2 [K02886]
- rplC (TWT_554): 50S ribosomal protein L3 [K02906]
- rplD (TWT_553): 50S ribosomal protein L4 [K02926]
- rplE (TWT_542): 50S ribosomal protein L5 [K02931]
- rplF (TWT_540): 50S ribosomal protein L6 [K02933]
- rplL (TWT_711): 50S ribosomal protein L7/L12 [K02935]
- rplI (TWT_105): 50S ribosomal protein L9 [K02939]
- rplJ (TWT_712): 50S ribosomal protein L10 [K02864]
- rplK (TWT_714): 50S ribosomal protein L11 [K02867]
- rplM (TWT_144): 50S ribosomal protein L13 [K02871]
- rplN (TWT_544): 50S ribosomal protein L14 [K02874]
- rplO (TWT_536): 50S ribosomal protein L15 [K02876]
- rplP (TWT_547): 50S ribosomal protein L16 [K02878]
- rplQ (TWT_527): 50S ribosomal protein L17 [K02879]
- rplR (TWT_539): 50S ribosomal protein L18 [K02881]
- rplS (TWT_457): 50S ribosomal protein L19 [K02884]
- rplT (TWT_166): 50S ribosomal protein L20 [K02887]
- rplU (TWT_473): 50S ribosomal protein L21 [K02888]
- rplV (TWT_549): 50S ribosomal protein L22 [K02890]
- rplW (TWT_552): 50S ribosomal protein L23 [K02892]
- rplX (TWT_543): 50S ribosomal protein L24 [K02895]
- rplY (TWT_654): 50S ribosomal protein L25 [K02897]
- rpmA (TWT_472): 50S ribosomal protein L27 [K02899]
- rpmB (TWT_113): 50S ribosomal protein L28 [K02902]
- rpmC (TWT_546): 50S ribosomal protein L29 [K02904]
- rpmD (TWT_537): 50S ribosomal protein L30 [K02907]
- rpmE (TWT_314): 50S ribosomal protein L31 [K02909]
- rpmF (TWT_563): 50S ribosomal protein L32 [K02911]
- rpmG (TWT_114): 50S ribosomal protein L33 [K02913]
- rpmH (TWT_808): 50S ribosomal protein L34 [K02914]
- rpmI (TWT_165): 50S ribosomal protein L35 [K02916]
- rpmJ (TWT_531): 50S ribosomal protein L36 [K02919]
- rrs (TWT_RNA11): 16S ribosomal RNA [K01977]
- rrl (TWT_RNA12): 23S ribosomal RNA [K01980]
- rrf (TWT_RNA13): 5S ribosomal RNA [K01985]

The pathway described above: Ribosome - Tropheryma whipplei Twist
KEGG pathway twh03010
Class: Genetic Information Processing > Translation
